Gluconeogenesis in Mariniblastus fucicola

Class: Carbohydrate biosynthesis. Proteins placed by automatic annotation (unreviewed entries).

Member: triose-phosphate isomerase (EC 5.3.1.1). Genes: tpiA (MFFC18_43770, A0A5B9PCJ2)
  D-glyceraldehyde 3-phosphate = dihydroxyacetone phosphate [RHEA:18585]
Member: phosphoenolpyruvate carboxykinase (ATP) (EC 4.1.1.49). Genes: pckA (MFFC18_12020, A0A5B9P9Q2)
  oxaloacetate + ATP = phosphoenolpyruvate + ADP + CO2 [RHEA:18617]
